Mycobacterium dioxanotrophicus PH-06

Carbohydrate-active enzymes of this genome, by CAZy family (locus or protein name [GenBank protein]).
Taxonomy ID: 482462
Lineage: cellular organisms; Bacteria; Bacillati; Actinomycetota; Actinomycetes; Mycobacteriales; Mycobacteriaceae; Mycobacterium
Glycoside Hydrolases (GH) in 53 proteins; GlycosylTransferases (GT) in 54 proteins; Carbohydrate Esterases (CE) in 24 proteins; Carbohydrate-Binding Modules (CBM) in 9 proteins

GH2 (2): BTO20_16235 [ART73658.1]; BTO20_26670 [ART71647.1]
GH3 (4): BTO20_22825 [ART70995.1]; BTO20_06250 [ART68240.1]; BTO20_06265 [ART68243.1]; BTO20_34695 [ART73021.1]
GH5 (1): BTO20_30915 [ART74014.1]
GH6 (1): BTO20_12735 [ART69336.1]
GH13 (5): BTO20_28800 [ART72017.1]; BTO20_17995 [ART70205.1]; BTO20_16010 [ART69882.1]; BTO20_09970 [ART68867.1]; BTO20_11645 [ART69144.1]
GH15 (2): BTO20_26075 [ART71555.1]; BTO20_12260 [ART69252.1]
GH16 (4): BTO20_31240 [ART72437.1]; BTO20_31235 [ART72436.1]; BTO20_32945 [ART72732.1]; BTO20_07860 [ART68502.1]
GH19 (1): BTO20_15485 [ART69801.1]
GH25 (1): BTO20_06165 [ART68223.1]
GH27 (2): BTO20_06525 [ART68287.1]; BTO20_08985 [ART68699.1]
GH38 (1): BTO20_07200 [ART68391.1]
GH57 (1): BTO20_23715 [ART71150.1]
GH63 (1): BTO20_00165 [ART73304.1]
GH76 (1): BTO20_32375 [ART72637.1]
GH77 (1): BTO20_15325 [ART73633.1]
GH178 (1): BTO20_01870 [ART67502.1]
GH183 (4): BTO20_12820 [ART69349.1]; BTO20_12895 [ART69363.1]; BTO20_12935 [ART73585.1]; BTO20_03075 [ART67699.1]
GH184 (1): BTO20_37420 [ART74416.1]
GHnc (15): BTO20_07700 [ART68478.1]; BTO20_15075 [ART69737.1]; BTO20_11890 [ART69190.1]; BTO20_11895 [ART69191.1]; BTO20_23450 [ART71101.1]; BTO20_21395 [ART70751.1]; BTO20_36945 [ART74239.1]; BTO20_11505 [ART69123.1]; BTO20_16565 [ART69972.1]; BTO20_31215 [ART72432.1]; BTO20_20395 [ART70587.1]; BTO20_09145 [ART73516.1]; BTO20_10950 [ART69036.1]; BTO20_06930 [ART68348.1]; BTO20_00960 [ART67355.1]
GT1 (5): BTO20_22130 [ART70875.1]; BTO20_28280 (fragment) [ART73956.1]; BTO20_07870 [ART73488.1]; BTO20_01130 [ART67381.1]; BTO20_01100 [ART67377.1]
GT2 (13): BTO20_28575 [ART73964.1]; BTO20_31280 [ART72445.1]; BTO20_31275 [ART72444.1]; BTO20_28470 [ART71962.1]; BTO20_03895 [ART67841.1]; BTO20_02235 [ART67562.1]; BTO20_09565 [ART68802.1]; BTO20_02455 [ART67601.1]; BTO20_26445 [ART71612.1]; BTO20_26050 [ART71551.1]; BTO20_05335 [ART68087.1]; BTO20_14230 [ART69592.1]; BTO20_26460 [ART73912.1]
GT2+GT2 (1): BTO20_31250 (fragment) [ART72439.1]
GT4 (12): BTO20_34810 [ART73039.1]; BTO20_26465 [ART73913.1]; BTO20_09080 [ART73513.1]; BTO20_31325 [ART72454.1]; BTO20_19335 [ART70429.1]; BTO20_04985 [ART68035.1]; BTO20_01860 [ART67500.1]; BTO20_13490 [ART69464.1]; BTO20_05550 [ART68125.1]; BTO20_31295 [ART72448.1]; BTO20_23720 [ART71151.1]; BTO20_16100 [ART69899.1]
GT9 (2): BTO20_26420 [ART71608.1]; BTO20_26440 [ART71611.1]
GT20 (1): BTO20_30975 [ART72393.1]
GT28 (1): BTO20_13625 [ART69488.1]
GT35 (2): BTO20_09975 [ART68868.1]; BTO20_19370 [ART70435.1]
GT39 (1): BTO20_07505 [ART68443.1]
GT51 (2): BTO20_02605 [ART67624.1]; BTO20_03605 [ART67795.1]
GT53 (4): BTO20_02370 [ART67586.1]; BTO20_02365 [ART73364.1]; BTO20_02360 [ART67585.1]; BTO20_35460 [ART74136.1]
GT60 (1): BTO20_09665 [ART68821.1]
GT81 (1): BTO20_09060 [ART68712.1]
GT85 (1): BTO20_02375 [ART67587.1]
GT87 (3): BTO20_13525 [ART69470.1]; BTO20_01975 [ART67519.1]; BTO20_08760 [ART68658.1]
GT89 (1): BTO20_02250 [ART73362.1]
GT119 (2): BTO20_13620 [ART69487.1]; BTO20_36185 [ART73259.1]
GTnc (1): BTO20_26470 [ART71614.1]
CE1 (6): BTO20_02260 [ART67566.1]; BTO20_15990 [ART73653.1]; BTO20_02255 [ART67565.1]; BTO20_01545 [ART67452.1]; BTO20_15240 [ART73630.1]; BTO20_24845 [ART71341.1]
CE4 (2): BTO20_20680 [ART70631.1]; BTO20_08265 [ART68572.1]
CE5 (12): BTO20_24730 [ART73864.1]; BTO20_32660 [ART74050.1]; BTO20_12815 [ART73583.1]; BTO20_01410 [ART67428.1]; BTO20_27945 [ART71868.1]; BTO20_16825 [ART70016.1]; BTO20_27940 [ART71867.1]; BTO20_07850 [ART68500.1]; BTO20_01460 [ART67438.1]; BTO20_26170 [ART73899.1]; BTO20_01390 [ART67425.1]; BTO20_27935 [ART71866.1]
CE9 (1): BTO20_27040 [ART71709.1]
CE14 (2): BTO20_08835 [ART73507.1]; BTO20_08190 [ART68557.1]
CEnc (1): BTO20_28655 [ART73968.1]
CBM2 (1): BTO20_16890 [ART73679.1]
CBM48+GH13 (4): BTO20_09965 [ART68866.1]; BTO20_18000 [ART70206.1]; BTO20_01790 [ART67491.1]; BTO20_17990 [ART73712.1]
CBM50 (2): BTO20_21470 [ART70765.1]; BTO20_15375 [ART69782.1]
CBM50+CBM50+CBM50 (1): BTO20_28795 [ART72016.1]
CBM50+CBM50+CBM50+CBM50 (1): BTO20_18015 [ART70209.1]